# Aminoacyl-tRNA biosynthesis - Capnocytophaga leadbetteri
KEGG pathway clk00970
Organism: Capnocytophaga leadbetteri (Prokaryotes > Bacteria > Bacteroidota > Capnocytophaga)
Derived from the reference map by orthology, which does not show that the pathway is active here.
Class: Genetic Information Processing > Translation

## Reactions
- L-Tyrosine => L-Tyrosyl-tRNA(Tyr). ATP + L-Tyrosine + tRNA(Tyr) <=> AMP + Diphosphate + L-Tyrosyl-tRNA(Tyr) (R02918, EC 6.1.1.1). Catalysed by tyrosyl-tRNA synthetase: CGC53_08200.
- L-Alanine => L-Alanyl-tRNA. ATP + L-Alanine + tRNA(Ala) <=> AMP + Diphosphate + L-Alanyl-tRNA (R03038, EC 6.1.1.7). Catalysed by alanyl-tRNA synthetase: CGC53_10400.
- L-Arginine => L-Arginyl-tRNA(Arg). ATP + L-Arginine + tRNA(Arg) <=> AMP + Diphosphate + L-Arginyl-tRNA(Arg) (R03646, EC 6.1.1.19). Catalysed by arginyl-tRNA synthetase: CGC53_02240.
- L-Asparagine => L-Asparaginyl-tRNA(Asn). ATP + L-Asparagine + tRNA(Asn) <=> AMP + Diphosphate + L-Asparaginyl-tRNA(Asn) (R03648, EC 6.1.1.22). Catalysed by asparaginyl-tRNA synthetase: CGC53_03240.
- L-Cysteine => L-Cysteinyl-tRNA(Cys). ATP + L-Cysteine + tRNA(Cys) <=> AMP + Diphosphate + L-Cysteinyl-tRNA(Cys) (R03650, EC 6.1.1.16). Catalysed by cysteinyl-tRNA synthetase: CGC53_01430.
- L-Glutamine => Glutaminyl-tRNA. ATP + L-Glutamine + tRNA(Gln) <=> AMP + Diphosphate + Glutaminyl-tRNA (R03652, EC 6.1.1.18). Catalysed by glutaminyl-tRNA synthetase: CGC53_07055.
- Glycine => Glycyl-tRNA(Gly). ATP + Glycine + tRNA(Gly) <=> AMP + Diphosphate + Glycyl-tRNA(Gly) (R03654, EC 6.1.1.14). Catalysed by glycyl-tRNA synthetase: CGC53_04110.
- L-Histidine => L-Histidyl-tRNA(His). ATP + L-Histidine + tRNA(His) <=> AMP + Diphosphate + L-Histidyl-tRNA(His) (R03655, EC 6.1.1.21). Catalysed by histidyl-tRNA synthetase: CGC53_08205.
- L-Isoleucine => L-Isoleucyl-tRNA(Ile). ATP + L-Isoleucine + tRNA(Ile) <=> AMP + Diphosphate + L-Isoleucyl-tRNA(Ile) (R03656, EC 6.1.1.5). Catalysed by isoleucyl-tRNA synthetase: CGC53_04800.
- L-Leucine => L-Leucyl-tRNA. ATP + L-Leucine + tRNA(Leu) <=> AMP + Diphosphate + L-Leucyl-tRNA (R03657, EC 6.1.1.4). Catalysed by leucyl-tRNA synthetase: CGC53_05800.
- L-Lysine => L-Lysyl-tRNA. ATP + L-Lysine + tRNA(Lys) <=> AMP + Diphosphate + L-Lysyl-tRNA (R03658, EC 6.1.1.6). Catalysed by lysyl-tRNA synthetase, class II: lysS (CGC53_08860).
- L-Methionine => L-Methionyl-tRNA. ATP + L-Methionine + tRNA(Met) <=> AMP + Diphosphate + L-Methionyl-tRNA (R03659, EC 6.1.1.10). Catalysed by methionyl-tRNA synthetase: CGC53_09415.
- L-Methionyl-tRNA + 10-Formyltetrahydrofolate <=> Tetrahydrofolate + N-Formylmethionyl-tRNA (R03940, EC 2.1.2.9). Catalysed by methionyl-tRNA formyltransferase: CGC53_02900.
- L-Phenylalanine => L-Phenylalanyl-tRNA(Phe). ATP + L-Phenylalanine + tRNA(Phe) <=> AMP + Diphosphate + L-Phenylalanyl-tRNA(Phe) (R03660, EC 6.1.1.20). Catalysed by phenylalanyl-tRNA synthetase alpha chain: CGC53_06820; phenylalanyl-tRNA synthetase beta chain: CGC53_04390.
- L-Proline => L-Prolyl-tRNA(Pro). ATP + L-Proline + tRNA(Pro) <=> AMP + Diphosphate + L-Prolyl-tRNA(Pro) (R03661, EC 6.1.1.15). Catalysed by prolyl-tRNA synthetase: CGC53_08705.
- L-Serine => L-Seryl-tRNA(Ser). ATP + L-Serine + tRNA(Ser) <=> AMP + Diphosphate + L-Seryl-tRNA(Ser) (R03662, EC 6.1.1.11). Catalysed by seryl-tRNA synthetase: CGC53_04820.
- L-Threonine => L-Threonyl-tRNA(Thr). ATP + L-Threonine + tRNA(Thr) <=> AMP + Diphosphate + L-Threonyl-tRNA(Thr) (R03663, EC 6.1.1.3). Catalysed by threonyl-tRNA synthetase: CGC53_05645.
- L-Tryptophan => L-Tryptophanyl-tRNA(Trp). ATP + L-Tryptophan + tRNA(Trp) <=> AMP + Diphosphate + L-Tryptophanyl-tRNA(Trp) (R03664, EC 6.1.1.2). Catalysed by tryptophanyl-tRNA synthetase: trpS (CGC53_03325).
- L-Valine => L-Valyl-tRNA(Val). ATP + L-Valine + tRNA(Val) <=> AMP + Diphosphate + L-Valyl-tRNA(Val) (R03665, EC 6.1.1.9). Catalysed by valyl-tRNA synthetase: CGC53_03675.
- L-Aspartate => L-Aspartyl-tRNA(Asp). tRNA(Asp) + L-Aspartate + ATP <=> L-Aspartyl-tRNA(Asp) + Diphosphate + AMP (R05577, EC 6.1.1.12). Catalysed by aspartyl-tRNA synthetase: CGC53_05980.
- L-Glutamate => L-Glutamyl-tRNA(Glu). tRNA(Glu) + L-Glutamate + ATP <=> L-Glutamyl-tRNA(Glu) + Diphosphate + AMP (R05578, EC 6.1.1.17). Catalysed by glutamyl-tRNA synthetase: CGC53_01185.
- L-Serine => L-Seryl-tRNA(Sec). ATP + L-Serine + tRNA(Sec) <=> AMP + Diphosphate + L-Seryl-tRNA(Sec) (R08218, EC 6.1.1.11). Catalysed by seryl-tRNA synthetase: CGC53_04820.

## Other genes on the map
- CGC53_00165: tRNA-Ala [K14218]
- CGC53_01735: tRNA-Ala [K14218]
- CGC53_06580: tRNA-Ala [K14218]
- CGC53_07350: tRNA-Ala [K14218]
- CGC53_07625: tRNA-Ala [K14218]
- CGC53_03920: tRNA-Arg [K14219]
- CGC53_04030: tRNA-Arg [K14219]
- CGC53_09075: tRNA-Arg [K14219]
- CGC53_10025: tRNA-Arg [K14219]
- CGC53_07200: tRNA-Asn [K14220]
- CGC53_08690: tRNA-Asp [K14221]
- CGC53_05010: tRNA-Cys [K14222]
- CGC53_06840: tRNA-Gln [K14223]
- CGC53_02625: tRNA-Glu [K14224]
- CGC53_02630: tRNA-Glu [K14224]
- CGC53_02245: tRNA-Gly [K14225]
- CGC53_02255: tRNA-Gly [K14225]
- CGC53_05150: tRNA-Gly [K14225]
- CGC53_10335: tRNA-Gly [K14225]
- CGC53_07315: tRNA-His [K14226]
- CGC53_01740: tRNA-Ile [K14227]
- CGC53_06575: tRNA-Ile [K14227]
- CGC53_07345: tRNA-Ile [K14227]
- CGC53_07620: tRNA-Ile [K14227]
- CGC53_00900: tRNA-Leu [K14228]
- CGC53_02250: tRNA-Leu [K14228]
- CGC53_04895: tRNA-Leu [K14228]
- CGC53_09620: tRNA-Leu [K14228]
- CGC53_09625: tRNA-Lys [K14229]
- CGC53_09630: tRNA-Lys [K14229]
- CGC53_09635: tRNA-Lys [K14229]
- CGC53_00150: tRNA-Met [K14230]
- CGC53_01445: tRNA-Met [K14230]
- CGC53_06300: tRNA-Met [K14230]
- CGC53_05080: tRNA-Phe [K14231]
- CGC53_10020: tRNA-Pro [K14232]
- CGC53_11115: tRNA-Pro [K14232]
- CGC53_02930: tRNA-Ser [K14233]
- CGC53_10015: tRNA-Ser [K14233]
- CGC53_10770: tRNA-Ser [K14233]
- CGC53_05145: tRNA-Thr [K14234]
- CGC53_05160: tRNA-Thr [K14234]
- CGC53_08745: tRNA-Thr [K14234]
- CGC53_05135: tRNA-Trp [K14235]
- CGC53_00420: tRNA-Tyr [K14236]
- CGC53_05155: tRNA-Tyr [K14236]
- CGC53_01585: tRNA-Val [K14237]
- CGC53_01590: tRNA-Val [K14237]
- CGC53_01595: tRNA-Val [K14237]
